Protoheme biosynthesis in Polaribacter haliotis

Class: Porphyrin-containing compound metabolism. Proteins placed by automatic annotation (unreviewed entries).

Sub-pathway: protoheme from protoporphyrin-IX
Step 1 of 1: protoporphyrin ferrochelatase (EC 4.98.1.1); coproporphyrin ferrochelatase (EC 4.99.1.9). Genes: hemH (H9I45_05585, A0A7L8AIT6)
  heme b + 2 H(+) = protoporphyrin IX + Fe(2+) [RHEA:22584]
  Fe-coproporphyrin III + 2 H(+) = coproporphyrin III + Fe(2+) [RHEA:49572]
